# Terpenoid backbone biosynthesis - Methylibium sp. Pch-M
KEGG pathway metp00900
Organism: Methylibium sp. Pch-M (Prokaryotes > Bacteria > Betaproteobacteria > Methylibium)
Projected from a reference pathway through KEGG orthologs, so not all of it need apply to this organism.
Only part of this genome's gene assignments is listed here.
Class: Metabolism > Metabolism of terpenoids and polyketides

[C5 isoprenoid biosynthesis, non-mevalonate pathway (module M00096, partly present)]
Step 1: D-Glyceraldehyde 3-phosphate + Pyruvate <=> 1-Deoxy-D-xylulose 5-phosphate. Pyruvate + D-Glyceraldehyde 3-phosphate <=> 1-Deoxy-D-xylulose 5-phosphate + CO2 (R05636, EC 2.2.1.7). Catalysed by 1-deoxy-D-xylulose-5-phosphate synthase: C1M51_14985.
Step 2: 1-Deoxy-D-xylulose 5-phosphate => 2-C-Methyl-D-erythritol 4-phosphate. 2-C-Methyl-D-erythritol 4-phosphate + NADP+ <=> 1-Deoxy-D-xylulose 5-phosphate + NADPH + H+ (R05688, EC 1.1.1.267). Catalysed by 1-deoxy-D-xylulose-5-phosphate reductoisomerase: C1M51_17750.
Step 3: 2-C-Methyl-D-erythritol 4-phosphate => 4-(Cytidine 5'-diphospho)-2-C-methyl-D-erythritol. 2-C-Methyl-D-erythritol 4-phosphate + CTP <=> 4-(Cytidine 5'-diphospho)-2-C-methyl-D-erythritol + Diphosphate (R05633, EC 2.7.7.60). Catalysed by 2-C-methyl-D-erythritol 4-phosphate cytidylyltransferase: C1M51_00350.
Step 4: 4-(Cytidine 5'-diphospho)-2-C-methyl-D-erythritol => 2-Phospho-4-(cytidine 5'-diphospho)-2-C-methyl-D-erythritol. 4-(Cytidine 5'-diphospho)-2-C-methyl-D-erythritol + ATP <=> 2-Phospho-4-(cytidine 5'-diphospho)-2-C-methyl-D-erythritol + ADP (R05634, EC 2.7.1.148). Catalysed by 4-diphosphocytidyl-2-C-methyl-D-erythritol kinase: C1M51_05775.
Step 5: 2-Phospho-4-(cytidine 5'-diphospho)-2-C-methyl-D-erythritol => 2-C-Methyl-D-erythritol 2,4-cyclodiphosphate. 2-Phospho-4-(cytidine 5'-diphospho)-2-C-methyl-D-erythritol <=> 2-C-Methyl-D-erythritol 2,4-cyclodiphosphate + CMP (R05637, EC 4.6.1.12). Catalysed by 2-C-methyl-D-erythritol 2,4-cyclodiphosphate synthase: C1M51_00345.
Step 6: 2-C-Methyl-D-erythritol 2,4-cyclodiphosphate => 1-Hydroxy-2-methyl-2-butenyl 4-diphosphate. 2-C-Methyl-D-erythritol 2,4-cyclodiphosphate + 2 Reduced ferredoxin <=> 1-Hydroxy-2-methyl-2-butenyl 4-diphosphate + H2O + 2 Oxidized ferredoxin (R08689, EC 1.17.7.1). Catalysed by (E)-4-hydroxy-3-methylbut-2-enyl-diphosphate synthase: ispG (C1M51_17630). Alternatively: 1-Hydroxy-2-methyl-2-butenyl 4-diphosphate + H2O + Oxidized flavodoxin <=> 2-C-Methyl-D-erythritol 2,4-cyclodiphosphate + Reduced flavodoxin (R10859, EC 1.17.7.3). Catalysed by (E)-4-hydroxy-3-methylbut-2-enyl-diphosphate synthase: ispG.
Step 7: 1-Hydroxy-2-methyl-2-butenyl 4-diphosphate => Isopentenyl diphosphate. 1-Hydroxy-2-methyl-2-butenyl 4-diphosphate + 2 Reduced ferredoxin + 2 H+ <=> Isopentenyl diphosphate + 2 Oxidized ferredoxin + H2O (R05884, EC 1.17.7.4). Catalysed by 4-hydroxy-3-methylbut-2-en-1-yl diphosphate reductase: C1M51_14610.
Step 8: Isopentenyl diphosphate <=> Dimethylallyl diphosphate. Reaction R01123.

[C10-C20 isoprenoid biosynthesis, bacteria (module M00364, partly present)]
Step 1: Dimethylallyl diphosphate + Isopentenyl diphosphate => Geranyl diphosphate. Dimethylallyl diphosphate + Isopentenyl diphosphate <=> Diphosphate + Geranyl diphosphate (R01658, EC 2.5.1.1). Catalysed by farnesyl diphosphate synthase: C1M51_14980; geranylgeranyl diphosphate synthase, type II: C1M51_03590.
Step 2: Geranyl diphosphate + Isopentenyl diphosphate => trans,trans-Farnesyl diphosphate. Geranyl diphosphate + Isopentenyl diphosphate <=> Diphosphate + trans,trans-Farnesyl diphosphate (R02003, EC 2.5.1.10). Catalysed by farnesyl diphosphate synthase: C1M51_14980; geranylgeranyl diphosphate synthase, type II: C1M51_03590.
Step 3: trans,trans-Farnesyl diphosphate + Isopentenyl diphosphate => Geranylgeranyl diphosphate. trans,trans-Farnesyl diphosphate + Isopentenyl diphosphate <=> Diphosphate + Geranylgeranyl diphosphate (R02061, EC 2.5.1.29). Catalysed by geranylgeranyl diphosphate synthase, type II: C1M51_03590.

[Further reactions]
* Acetyl-CoA <=> Acetoacetyl-CoA. 2 Acetyl-CoA <=> CoA + Acetoacetyl-CoA (R00238, EC 2.3.1.9). Catalysed by acetyl-CoA C-acetyltransferase: C1M51_00525, C1M51_06660, C1M51_18280, C1M51_18685.
* trans-Anhydromevalonate 5-phosphate => Isopentenyl phosphate. trans-Anhydromevalonate 5-phosphate <=> Isopentenyl phosphate + CO2 (R12895, EC 4.1.1.126). Catalysed by flavin prenyltransferase: C1M51_11765.
* 1-Hydroxy-2-methyl-2-butenyl 4-diphosphate => Dimethylallyl diphosphate. Dimethylallyl diphosphate + 2 Oxidized ferredoxin + H2O <=> 1-Hydroxy-2-methyl-2-butenyl 4-diphosphate + 2 Reduced ferredoxin + 2 H+ (R08210, EC 1.17.7.4). Catalysed by 4-hydroxy-3-methylbut-2-en-1-yl diphosphate reductase: C1M51_14610.
* trans,trans-Farnesyl diphosphate => di-trans,poly-cis-Undecaprenyl diphosphate. trans,trans-Farnesyl diphosphate + 8 Isopentenyl diphosphate <=> di-trans,poly-cis-Undecaprenyl diphosphate + 8 Diphosphate (R06447, EC 2.5.1.31). Catalysed by undecaprenyl diphosphate synthase: uppS (C1M51_17740).
* trans,trans-Farnesyl diphosphate => all-trans-Octaprenyl diphosphate. trans,trans-Farnesyl diphosphate + 5 Isopentenyl diphosphate <=> all-trans-Octaprenyl diphosphate + 5 Diphosphate (R09248, EC 2.5.1.90). Catalysed by octaprenyl-diphosphate synthase: C1M51_11720.
* S-Farnesyl protein => Protein C-terminal S-farnesyl-L-cysteine. S-Farnesyl protein + H2O <=> Protein C-terminal S-farnesyl-L-cysteine + Peptide (R09845, EC 3.4.24.84). Catalysed by STE24 endopeptidase: C1M51_14180.
* Geranylgeranyl diphosphate => Phytyl diphosphate. Geranylgeranyl diphosphate + 3 H+ + 3 NADPH <=> Phytyl diphosphate + 3 NADP+ (R02063, EC 1.3.1.83). Catalysed by geranylgeranyl diphosphate/geranylgeranyl-bacteriochlorophyllide a reductase: C1M51_03440.
